Organism: Musa acuminata
Source: MapMan bin assignment (PLAZA 5.0)

Genes assigned to this bin (10):
Ma01_g23030, Ma02_g02250, Ma05_g27290, Ma06_g01380, Ma06_g09570, Ma07_g02720, Ma07_g24470, Ma08_g16670, Ma10_g12010, Ma11_g14160

MapMan bin: Multi-process regulation > circadian clock system > morning element regulation > activation factor (TCP20)
Identifier: 27.1.5.2
Parent bin: Multi-process regulation > circadian clock system > morning element regulation
